# MAPK signaling pathway - fly - Myotis yumanensis (Yuma myotis)
KEGG pathway myum04013
Organism: Myotis yumanensis (Yuma myotis) (Eukaryotes > Animals > Mammals > Chiroptera)
Derived from the reference map by orthology, which does not show that the pathway is active here.
Class: Environmental Information Processing > Signal transduction

[Interactions and regulation (reference wiring, genes placed by orthology)]
* EGFR activates SHC1.
* SHC1 activates SOS2/SOS1.
* SOS2/SOS1 activates KRAS.
* KRAS activates BRAF.
* BRAF binds YWHAZ/YWHAB/YWHAQ.
* BRAF phosphorylates MAP2K1.
* MAP2K1 phosphorylates MAPK1/MAPK3.
* MAPK1/MAPK3 inhibits CIC, TLE7 group (TLE7, TLE2, TLE6, TLE3, TLE1, 139021165 [GRO]) and ETV6/ETV7 by phosphorylation.
* MAPK1/MAPK3 phosphorylates ETS1.
* ETS1 induces expression of PROX1.
* TLE7 group represses expression of NR2E1.
* CIC represses expression of NR2E1.
* ETV6/ETV7 represses expression of PROX1.
* RASA1 inhibits KRAS.
* ROS1 activates GRB2 and PTPN11.
* GRB2 activates SOS2/SOS1.
* PTPN11 activates GRB2.
* SPRY2 inhibits GRB2.
* SPRY2 activates RASA3.
* RASA3 inhibits KRAS.
* PPP2CB/PPP2CA dephosphorylates KSR2 and BRAF.
* KSR2 binds YWHAZ/YWHAB/YWHAQ.
* IPO7 activates MAPK1/MAPK3.
* XPO1 inhibits ETV6/ETV7.
* SIAH1/139015494 [SIAH1] binds TBL1X/TBL1XR1/139020085 [TBL1].
* SIAH1/139015494 [SIAH1] activates UBE2D3 group (UBE2D3, UBE2D2, UBE2D4, UBE2D1, 139013702 [UBE2D]).
* FRK phosphorylates DOK2.
* SRC phosphorylates DOK2.
* TEC phosphorylates DOK2.
* RREB1 inhibits JUN.
* JUN induces expression of BMP4, PFN1 group (PFN1, PFN2, PFN3, PFN4) and DUSP10.
* DUSP10 inhibits MAPK10/MAPK9/MAPK8 by dephosphorylation.
* MAPK10/MAPK9/MAPK8 phosphorylates JUN.
* MAPK10/MAPK9/MAPK8 inhibits ETV6/ETV7 by phosphorylation.
* ETV6/ETV7 represses expression of BMP4, PFN1 group and DUSP10.
* RAC1 activates MAP3K9.
* MAP3K9 phosphorylates MAP2K7.
* MAP2K7 phosphorylates MAPK10/MAPK9/MAPK8.
* PPM1B inhibits MAP3K9 and MAP3K7 by dephosphorylation.
* MAP3K7 phosphorylates MAP2K7 and MAP2K4.
* MAP2K4 phosphorylates MAPK10/MAPK9/MAPK8.
* STRN4/STRN3/STRN binds MAPK10/MAPK9/MAPK8, MAP2K7 and JUN.
* CYLD activates TRAF6.
* TRAF6 binds MAP3K7.
* TAB2 binds TRAF6 and MAP3K7.
* MAP3K4 phosphorylates MAP2K3.
* MAP2K3 phosphorylates MAPK11 group (MAPK11, MAPK12, MAPK13, MAPK14).
* MAPK11 group phosphorylates ATF2 and MEF2A.
* MAPK11 group indirectly induces expression of TBX2.
* ATF2 induces expression of DUOX1/DUOX2.
* MEF2A induces expression of SOD2.
* MAP3K5 phosphorylates MAP2K3.
* MAP3K7 phosphorylates MAP2K3.
* MAP3K9 phosphorylates MAP2K3.
* BMP4 activates BMPR1B.
* BMPR1B acts indirectly on MAPK11 group.

[Genes]
* ETS1 (138998163): C-ets-1 [K02678]
* SOS2 (139013792): son of sevenless [K03099]
* SOS1 (139019838): son of sevenless [K03099]
* TRAF6 (139018874): (RefSeq) TNF receptor-associated factor 6 [K03175; EC 2.3.2.27]
* ETV6 (139007334): ETS translocation variant 6/7 [K03211]
* ETV7 (139012568): ETS translocation variant 6/7 [K03211]
* RASA1 (139008736): Ras GTPase-activating protein 1 [K04352]
* EGFR (139016584): epidermal growth factor receptor [K04361; EC 2.7.10.1]
* GRB2 (138994590): (RefSeq) growth factor receptor-bound protein 2 isoform X1 [K04364]
* BRAF (139016258): B-Raf proto-oncogene serine/threonine-protein kinase [K04365; EC 2.7.11.1]
* MAP2K1 (139013923): mitogen-activated protein kinase kinase 1 [K04368; EC 2.7.12.2]
* MAPK1 (138997965): mitogen-activated protein kinase 1/3 [K04371; EC 2.7.11.24]
* MAPK3 (139009286): mitogen-activated protein kinase 1/3 [K04371; EC 2.7.11.24]
* PPP2CB (139005971): (RefSeq) serine\/threonine-protein phosphatase 2A catalytic subunit beta isoform [K04382; EC 3.1.3.16]
* PPP2CA (139010486): (RefSeq) serine\/threonine-protein phosphatase 2A catalytic subunit alpha isoform [K04382; EC 3.1.3.16]
* RAC1 (139010182): (RefSeq) ras-related C3 botulinum toxin substrate 1 isoform X1 [K04392]
* TAB2 (139012099): TAK1-binding protein 2 [K04404]
* MAP3K9 (139011975): mitogen-activated protein kinase kinase kinase 9 [K04417; EC 2.7.11.25]
* MAP3K5 (139012195): mitogen-activated protein kinase kinase kinase 5 [K04426; EC 2.7.11.25]
* MAP3K7 (139012324): mitogen-activated protein kinase kinase kinase 7 [K04427; EC 2.7.11.25]
* MAP3K4 (139012044): mitogen-activated protein kinase kinase kinase 4 [K04428; EC 2.7.11.25]
* MAP2K4 (138994872): mitogen-activated protein kinase kinase 4 [K04430; EC 2.7.12.2]
* MAP2K7 (139011252): mitogen-activated protein kinase kinase 7 [K04431; EC 2.7.12.2]
* MAP2K3 (138995131): mitogen-activated protein kinase kinase 3 [K04432; EC 2.7.12.2]
* MAPK10 (138993863): mitogen-activated protein kinase 8/9/10 (c-Jun N-terminal kinase) [K04440; EC 2.7.11.24]
* MAPK9 (139011301): mitogen-activated protein kinase 8/9/10 (c-Jun N-terminal kinase) [K04440; EC 2.7.11.24]
* MAPK8 (139022111): mitogen-activated protein kinase 8/9/10 (c-Jun N-terminal kinase) [K04440; EC 2.7.11.24]
* MAPK11 (139005829): p38 MAP kinase [K04441; EC 2.7.11.24]
* MAPK12 (139007681): p38 MAP kinase [K04441; EC 2.7.11.24]
* MAPK13 (139012572): p38 MAP kinase [K04441; EC 2.7.11.24]
* MAPK14 (139012574): p38 MAP kinase [K04441; EC 2.7.11.24]
* JUN (139003413): transcription factor AP-1 [K04448]
* ATF2 (139015220): cyclic AMP-dependent transcription factor ATF-2 [K04450]
* PPM1B (139019862): protein phosphatase 1B [K04461; EC 3.1.3.16]
* TLE7 (138996719): groucho [K04497]
* TLE2 (139010814): groucho [K04497]
* TLE6 (139011427): groucho [K04497]
* TLE3 (139021063): groucho [K04497]
* TLE1 (139021163): groucho [K04497]
* 139021165: groucho [K04497]
* SIAH1 (138996920): E3 ubiquitin-protein ligase SIAH1 [K04506; EC 2.3.2.27]
* 139015494: E3 ubiquitin-protein ligase SIAH1 [K04506; EC 2.3.2.27]
* TBL1X (139000537): transducin (beta)-like 1 [K04508]
* TBL1XR1 (139004087): transducin (beta)-like 1 [K04508]
* 139020085: transducin (beta)-like 1 [K04508]
* SOD2 (139012054): superoxide dismutase, Fe-Mn family [K04564; EC 1.15.1.1]
* BMP4 (139013329): (RefSeq) bone morphogenetic protein 4 isoform X1 [K04662]
* ROS1 (139012119): proto-oncogene tyrosine-protein kinase ROS [K05088; EC 2.7.10.1]
* SRC (139013872): (RefSeq) proto-oncogene tyrosine-protein kinase Src isoform X1 [K05704; EC 2.7.10.2]
* PFN1 (138994119): (RefSeq) profilin-1 [K05759]
* PFN2 (139003742): (RefSeq) profilin-2 isoform X1 [K05759]
* PFN3 (139011695): (RefSeq) profilin-3 [K05759]
* PFN4 (139019391): (RefSeq) profilin-4 isoform X1 [K05759]
* SHC1 (138995395): SHC-transforming protein 1 [K06279]
* UBE2D3 (138992930): ubiquitin-conjugating enzyme E2 D [K06689; EC 2.3.2.23]
* UBE2D2 (139010427): ubiquitin-conjugating enzyme E2 D [K06689; EC 2.3.2.23]
* 139013702: ubiquitin-conjugating enzyme E2 D [K06689; EC 2.3.2.23]
* UBE2D4 (139016618): ubiquitin-conjugating enzyme E2 D [K06689; EC 2.3.2.23]
* UBE2D1 (139021930): ubiquitin-conjugating enzyme E2 D [K06689; EC 2.3.2.23]
* PTPN11 (138997895): tyrosine-protein phosphatase non-receptor type 11 [K07293; EC 3.1.3.48]
* TEC (138996075): tyrosine-protein kinase Tec [K07364; EC 2.7.10.2]
* KRAS (139007267): (RefSeq) GTPase KRas isoform X1 [K07827]
* NR2E1 (139013094): nuclear receptor subfamily 2 group E member 1 [K08545]
* CYLD (138997243): ubiquitin carboxyl-terminal hydrolase CYLD [K08601; EC 3.4.19.12]
* FRK (139012241): fyn-related kinase [K08892; EC 2.7.10.2]
* MEF2A (138998420): MADS-box transcription enhancer factor 2A [K09260]
* TBX2 (138994438): T-box protein 2 [K10176]
* RASA3 (139006053): Ras GTPase-activating protein 3 [K12380]
* DUOX1 (139003179): (RefSeq) dual oxidase 1 [K13411; EC 1.6.3.1, 1.11.1.-]
* DUOX2 (139015932): (RefSeq) dual oxidase 2 [K13411; EC 1.6.3.1, 1.11.1.-]
* BMPR1B (138993311): bone morphogenetic protein receptor type-1B [K13578; EC 2.7.11.30]
* XPO1 (139019930): exportin-1 [K14290]
* YWHAZ (138993517): 14-3-3 protein beta/theta/zeta [K16197]
* YWHAB (139014122): 14-3-3 protein beta/theta/zeta [K16197]
* YWHAQ (139019681): 14-3-3 protein beta/theta/zeta [K16197]
* SPRY2 (139006557): protein sprouty homolog 2 [K17383]
* STRN4 (138999489): striatin 1/3/4 [K17608]
* STRN3 (139018742): striatin 1/3/4 [K17608]
* STRN (139019818): striatin 1/3/4 [K17608]
* KSR2 (138997585): kinase suppressor of Ras 2 [K18529; EC 2.7.11.1]
* RREB1 (139003651): ras-responsive element-binding protein 1 [K20210]
* PROX1 (138996242): prospero homeobox 1 [K20211]
* DUSP10 (138999220): dual specificity protein phosphatase 10 [K20216; EC 3.1.3.16, 3.1.3.48]
* IPO7 (139017219): importin-7 [K20223]
* CIC (138997196): capicua transcriptional repressor [K20225]
* DOK2 (139009956): docking protein 2 [K20234]
* SAMD12 (138993054): sterile alpha motif domain-containing protein 10/12 [K28209]
* SAMD10 (139013533): sterile alpha motif domain-containing protein 10/12 [K28209]
